# IPPK
Organism: Homo sapiens

Predicted complexes listed under this subunit:
LPAR1, IPPK [hu.MAP2]
CPLX4, GPR137, IPPK, GPR108 [hu.MAP3]
SELENOT, CPLX4, GPR137, IPPK, GPR108 [hu.MAP3]